# Bacterial secretion system - Thermoanaerobacterium xylanolyticum
KEGG pathway txy03070
Organism: Thermoanaerobacterium xylanolyticum (Prokaryotes > Bacteria > Clostridia > Thermoanaerobacterium)
Projected from a reference pathway through KEGG orthologs, so not all of it need apply to this organism.
Class: Environmental Information Processing > Membrane transport

Genes
Thexy_1422: protein-export membrane protein SecD [K03072]
Thexy_1421: protein-export membrane protein SecF [K03074]
Thexy_0320: preprotein translocase, SecE subunit [K03073]
Thexy_0821: preprotein translocase, SecG subunit [K03075]
Thexy_0354: preprotein translocase, SecY subunit [K03076]
Thexy_1426: preprotein translocase, YajC subunit [K03210]
Thexy_2412: membrane protein insertase, YidC/Oxa1 family [K03217]
Thexy_0659: Protein translocase subunit secA [K03070; EC 7.4.2.8]
Thexy_1353: signal recognition particle-docking protein FtsY [K03110]
Thexy_1781: hypothetical protein [K03071]
Thexy_1351: signal recognition particle protein [K03106; EC 3.6.5.4]
